MapMan bin: RNA processing > RNA modification > RNA 5'-end processing > RNA-dependent RNase P complex > component RPP14/POP5
Species: Zea mays
Database: MapMan bin assignment (MapMan store resource 537)
Identifier: 16.2.1.2.5
Parent bin: RNA processing > RNA modification > RNA 5'-end processing > RNA-dependent RNase P complex

Genes assigned to this bin (1):
- LOC100279072 (uncharacterized LOC100279072)
